Peptidoglycan biosynthesis in Corynebacterium phocae

Class: Cell wall biogenesis. Proteins placed by automatic annotation (unreviewed entries).

Member: D-alanine--D-alanine ligase (EC 6.3.2.4). Genes: ddl (CPHO_06640, A0A1L7D3C3)
  2 D-alanine + ATP = D-alanyl-D-alanine + ADP + phosphate + H(+) [RHEA:11224]
Member: UDP-N-acetylmuramate dehydrogenase (EC 1.3.1.98). Genes: murB (CPHO_01385, A0A1L7D114)
  UDP-N-acetyl-alpha-D-muramate + NADP(+) = UDP-N-acetyl-3-O-(1-carboxyvinyl)-alpha-D-glucosamine + NADPH + H(+) [RHEA:12248]
Member: glutamate racemase (EC 5.1.1.3). Genes: murI (CPHO_02815, A0A1L7D1G6)
  L-glutamate = D-glutamate [RHEA:12813]
Member: UDP-N-acetylmuramoyl-L-alanine--D-glutamate ligase (EC 6.3.2.9). Genes: murD (CPHO_04235, A0A1L7D291)
  UDP-N-acetyl-alpha-D-muramoyl-L-alanine + D-glutamate + ATP = UDP-N-acetyl-alpha-D-muramoyl-L-alanyl-D-glutamate + ADP + phosphate + H(+) [RHEA:16429]
Member: UDP-N-acetylglucosamine 1-carboxyvinyltransferase (EC 2.5.1.7). Genes: murA (CPHO_02640, A0A1L7D1Z2)
  phosphoenolpyruvate + UDP-N-acetyl-alpha-D-glucosamine = UDP-N-acetyl-3-O-(1-carboxyvinyl)-alpha-D-glucosamine + phosphate [RHEA:18681]
Member: UDP-N-acetylmuramate--L-alanine ligase (EC 6.3.2.8). Genes: murC (CPHO_04250, A0A1L7D2L8)
  UDP-N-acetyl-alpha-D-muramate + L-alanine + ATP = UDP-N-acetyl-alpha-D-muramoyl-L-alanine + ADP + phosphate + H(+) [RHEA:23372]
Member: UDP-N-acetylmuramoyl-L-alanyl-D-glutamate--2,6-diaminopimelate ligase (EC 6.3.2.13). Genes: murE (CPHO_04220, A0A1L7D253)
  UDP-N-acetyl-alpha-D-muramoyl-L-alanyl-D-glutamate + meso-2,6-diaminopimelate + ATP = UDP-N-acetyl-alpha-D-muramoyl-L-alanyl-gamma-D-glutamyl-meso-2,6-diaminopimelate + ADP + phosphate + H(+) [RHEA:23676]
Member: peptidoglycan glycosyltransferase (EC 2.4.99.28). Genes: CPHO_04240 (A0A1L7D271)
  [GlcNAc-(1->4)-Mur2Ac(oyl-L-Ala-gamma-D-Glu-L-Lys-D-Ala-D-Ala)](n)-di-trans,octa-cis-undecaprenyl diphosphate + beta-D-GlcNAc-(1->4)-Mur2Ac(oyl-L-Ala-gamma-D-Glu-L-Lys-D-Ala-D-Ala)-di-trans,octa-cis-undecaprenyl diphosphate = [GlcNAc-(1->4)-Mur2Ac(oyl-L-Ala-gamma-D-Glu-L-Lys-D-Ala-D-Ala)](n+1)-di-trans,octa-cis-undecaprenyl diphosphate + di-trans,octa-cis-undecaprenyl diphosphate + H(+) [RHEA:23708]
Member: UDP-N-acetylmuramoyl-tripeptide--D-alanyl-D-alanine ligase (EC 6.3.2.10). Genes: murF (CPHO_04225, A0A1L7D246)
  D-alanyl-D-alanine + UDP-N-acetyl-alpha-D-muramoyl-L-alanyl-gamma-D-glutamyl-meso-2,6-diaminopimelate + ATP = UDP-N-acetyl-alpha-D-muramoyl-L-alanyl-gamma-D-glutamyl-meso-2,6-diaminopimeloyl-D-alanyl-D-alanine + ADP + phosphate + H(+) [RHEA:28374]
Member: phospho-N-acetylmuramoyl-pentapeptide-transferase (EC 2.7.8.13). Genes: mraY (CPHO_04230, A0A1L7D2D8)
  UDP-N-acetyl-alpha-D-muramoyl-L-alanyl-gamma-D-glutamyl-meso-2,6-diaminopimeloyl-D-alanyl-D-alanine + di-trans,octa-cis-undecaprenyl phosphate = di-trans,octa-cis-undecaprenyl diphospho-N-acetyl-alpha-D-muramoyl-L-alanyl-D-glutamyl-meso-2,6-diaminopimeloyl-D-alanyl-D-alanine + UMP [RHEA:28386]
Member: undecaprenyldiphospho-muramoylpentapeptide beta-N-acetylglucosaminyltransferase (EC 2.4.1.227). Genes: murG (CPHO_04245, A0A1L7D2B4)
  di-trans,octa-cis-undecaprenyl diphospho-N-acetyl-alpha-D-muramoyl-L-alanyl-D-glutamyl-meso-2,6-diaminopimeloyl-D-alanyl-D-alanine + UDP-N-acetyl-alpha-D-glucosamine = di-trans,octa-cis-undecaprenyl diphospho-[N-acetyl-alpha-D-glucosaminyl-(1->4)]-N-acetyl-alpha-D-muramoyl-L-alanyl-D-glutamyl-meso-2,6-diaminopimeloyl-D-alanyl-D-alanine + UDP + H(+) [RHEA:31227]
Member: lipid II isoglutaminyl synthase (glutamine-hydrolyzing) (EC 6.3.5.13); glutaminase (EC 3.5.1.2). Genes: gatD (CPHO_00985, A0A1L7D0W6)
  beta-D-GlcNAc-(1->4)-Mur2Ac(oyl-L-Ala-gamma-D-Glu-L-Lys-D-Ala-D-Ala)-di-trans,octa-cis-undecaprenyl diphosphate + L-glutamine + ATP + H2O = beta-D-GlcNAc-(1->4)-Mur2Ac(oyl-L-Ala-D-isoglutaminyl-L-Lys-D-Ala-D-Ala)-di-trans,octa-cis-undecaprenyl diphosphate + L-glutamate + ADP + phosphate + H(+) [RHEA:57928]
  L-glutamine + H2O = L-glutamate + NH4(+) [RHEA:15889]
Member: lipid II isoglutaminyl synthase (glutamine-hydrolyzing) (EC 6.3.5.13). Genes: murT (CPHO_00990, A0A1L7D193)
  beta-D-GlcNAc-(1->4)-Mur2Ac(oyl-L-Ala-gamma-D-Glu-L-Lys-D-Ala-D-Ala)-di-trans,octa-cis-undecaprenyl diphosphate + L-glutamine + ATP + H2O = beta-D-GlcNAc-(1->4)-Mur2Ac(oyl-L-Ala-D-isoglutaminyl-L-Lys-D-Ala-D-Ala)-di-trans,octa-cis-undecaprenyl diphosphate + L-glutamate + ADP + phosphate + H(+) [RHEA:57928]
  beta-D-GlcNAc-(1->4)-Mur2Ac(oyl-L-Ala-gamma-D-O-P-Glu-L-Lys-D-Ala-D-Ala)-di-trans,octa-cis-undecaprenyl diphosphate + NH4(+) = beta-D-GlcNAc-(1->4)-Mur2Ac(oyl-L-Ala-D-isoglutaminyl-L-Lys-D-Ala-D-Ala)-di-trans,octa-cis-undecaprenyl diphosphate + phosphate + H(+) [RHEA:57932]
  beta-D-GlcNAc-(1->4)-Mur2Ac(oyl-L-Ala-gamma-D-Glu-L-Lys-D-Ala-D-Ala)-di-trans,octa-cis-undecaprenyl diphosphate + ATP = beta-D-GlcNAc-(1->4)-Mur2Ac(oyl-L-Ala-gamma-D-O-P-Glu-L-Lys-D-Ala-D-Ala)-di-trans,octa-cis-undecaprenyl diphosphate + ADP [RHEA:59488]
Other members. Genes: CPHO_10315 (A0A1L7D500), CPHO_03015 (A0A1L7D698)
